Organism: Oryza sativa ssp. japonica
Source: MapMan bin assignment (PLAZA 5.0)

Genes assigned to this bin (1):
- LOC9267485 (uncharacterized LOC9267485)

MapMan bin: Cell cycle organisation > DNA replication > elongation > DNA polymerase alpha complex > primase component POLA4
Identifier: 13.2.3.1.4
Parent bin: Cell cycle organisation > DNA replication > elongation > DNA polymerase alpha complex
